Organism: Opitutae bacterium ISCC 51, genome GCA_014529665.2 (Verrucomicrobiota); 3 of 3 orthologous groups of one pathway present.

- ThrB, Homoserine kinase (COG0083; EC 2.7.1.39): F7C95_10445 (QXD22381.1, 303 aa)
- SrkA, Homoserine kinase (COG2334; EC 2.7.1.39): F7C95_05075 (QXD25272.1, 372 aa), F7C95_14035 (QXD23045.1, 368 aa)
- ThrC, Threonine synthase (COG0498; EC 4.2.3.1): F7C95_11850 (QXD22640.1, 418 aa), F7C95_12630 (QXD22785.1, 451 aa)

Pathway or system: Threonine biosynthesis.
